Peptidoglycan biosynthesis in Lactobacillus gasseri ATCC 33323 = JCM 1131

Class: Cell wall biogenesis. Proteins placed by automatic annotation (unreviewed entries).

Member: glutamate racemase (EC 5.1.1.3). Genes: murI (LGAS_0429, A0A830TN54)
  L-glutamate = D-glutamate [RHEA:12813]
Member: UDP-N-acetylglucosamine 1-carboxyvinyltransferase (EC 2.5.1.7). Genes: murA (LGAS_0227, A0A830TPL0)
  phosphoenolpyruvate + UDP-N-acetyl-alpha-D-glucosamine = UDP-N-acetyl-3-O-(1-carboxyvinyl)-alpha-D-glucosamine + phosphate [RHEA:18681]
Member: UDP-N-acetylmuramoyl-tripeptide--D-alanyl-D-alanine ligase (EC 6.3.2.10). Genes: murF (LGAS_0264, A0A805YSK0)
  D-alanyl-D-alanine + UDP-N-acetyl-alpha-D-muramoyl-L-alanyl-gamma-D-glutamyl-meso-2,6-diaminopimelate + ATP = UDP-N-acetyl-alpha-D-muramoyl-L-alanyl-gamma-D-glutamyl-meso-2,6-diaminopimeloyl-D-alanyl-D-alanine + ADP + phosphate + H(+) [RHEA:28374]
  UDP-N-acetyl-alpha-D-muramoyl-L-alanyl-gamma-D-glutamyl-L-lysine + D-alanyl-D-alanine + ATP = UDP-N-acetyl-alpha-D-muramoyl-L-alanyl-gamma-D-glutamyl-L-lysyl-D-alanyl-D-alanine + ADP + phosphate + H(+) [RHEA:16085]
Member: lipid II isoglutaminyl synthase (glutamine-hydrolyzing) (EC 6.3.5.13); glutaminase (EC 3.5.1.2). Genes: gatD (LGAS_1783, A0A805ZJI9)
  beta-D-GlcNAc-(1->4)-Mur2Ac(oyl-L-Ala-gamma-D-Glu-L-Lys-D-Ala-D-Ala)-di-trans,octa-cis-undecaprenyl diphosphate + L-glutamine + ATP + H2O = beta-D-GlcNAc-(1->4)-Mur2Ac(oyl-L-Ala-D-isoglutaminyl-L-Lys-D-Ala-D-Ala)-di-trans,octa-cis-undecaprenyl diphosphate + L-glutamate + ADP + phosphate + H(+) [RHEA:57928]
  L-glutamine + H2O = L-glutamate + NH4(+) [RHEA:15889]
Member: lipid II isoglutaminyl synthase (glutamine-hydrolyzing) (EC 6.3.5.13). Genes: murT (LGAS_1250, A0A805Z942)
  beta-D-GlcNAc-(1->4)-Mur2Ac(oyl-L-Ala-gamma-D-Glu-L-Lys-D-Ala-D-Ala)-di-trans,octa-cis-undecaprenyl diphosphate + L-glutamine + ATP + H2O = beta-D-GlcNAc-(1->4)-Mur2Ac(oyl-L-Ala-D-isoglutaminyl-L-Lys-D-Ala-D-Ala)-di-trans,octa-cis-undecaprenyl diphosphate + L-glutamate + ADP + phosphate + H(+) [RHEA:57928]
  beta-D-GlcNAc-(1->4)-Mur2Ac(oyl-L-Ala-gamma-D-O-P-Glu-L-Lys-D-Ala-D-Ala)-di-trans,octa-cis-undecaprenyl diphosphate + NH4(+) = beta-D-GlcNAc-(1->4)-Mur2Ac(oyl-L-Ala-D-isoglutaminyl-L-Lys-D-Ala-D-Ala)-di-trans,octa-cis-undecaprenyl diphosphate + phosphate + H(+) [RHEA:57932]
  beta-D-GlcNAc-(1->4)-Mur2Ac(oyl-L-Ala-gamma-D-Glu-L-Lys-D-Ala-D-Ala)-di-trans,octa-cis-undecaprenyl diphosphate + ATP = beta-D-GlcNAc-(1->4)-Mur2Ac(oyl-L-Ala-gamma-D-O-P-Glu-L-Lys-D-Ala-D-Ala)-di-trans,octa-cis-undecaprenyl diphosphate + ADP [RHEA:59488]
Other members. Genes: LGAS_0464 (A0A805YT12), LGAS_1684 (A0A805Z0R4), LGAS_1698 (A0A806A0N7), murE (LGAS_1733, A0A806A8Q6)
